Tricarboxylic acid cycle in Slackia faecicanis

Class: Carbohydrate metabolism. Proteins placed by automatic annotation (unreviewed entries).

Other members. Genes: DMP07_08250 (A0A3N0ADH2)
